Monobactam biosynthesis - Jeotgalibacillus sp. 10bf12
KEGG pathway jeb00261
Organism: Jeotgalibacillus sp. 10bf12
Projected from a reference pathway through KEGG orthologs, so not all of it need apply to this organism.
Only part of this genome's gene assignments is listed here.
Class: Metabolism > Biosynthesis of other secondary metabolites

Reactions:
(2S,4S)-4-Hydroxy-2,3,4,5-tetrahydrodipicolinate => 2,3,4,5-Tetrahydrodipicolinate. 2,3,4,5-Tetrahydrodipicolinate + NAD+ + H2O <=> (2S,4S)-4-Hydroxy-2,3,4,5-tetrahydrodipicolinate + NADH + H+ (R04198, EC 1.17.1.8). Catalysed by 4-hydroxy-tetrahydrodipicolinate reductase: dapB (DH10bf12_13370).
(2S,4S)-4-Hydroxy-2,3,4,5-tetrahydrodipicolinate => 2,3,4,5-Tetrahydrodipicolinate. 2,3,4,5-Tetrahydrodipicolinate + NADP+ + H2O <=> (2S,4S)-4-Hydroxy-2,3,4,5-tetrahydrodipicolinate + NADPH + H+ (R04199, EC 1.17.1.8). Catalysed by 4-hydroxy-tetrahydrodipicolinate reductase: dapB.
